XMP biosynthesis via de novo pathway in Thioclava indica

Class: Purine metabolism. Proteins placed by automatic annotation (unreviewed entries).

Sub-pathway: XMP from IMP
Step 1 of 1: IMP dehydrogenase (EC 1.1.1.205). Genes: guaB (DT23_12195, A0A074KGX9)
  IMP + NAD(+) + H2O = XMP + NADH + H(+) [RHEA:11708]
